UDP-alpha-D-glucuronate biosynthesis in Maribrevibacterium harenarium

Class: Nucleotide-sugar biosynthesis. Proteins placed by automatic annotation (unreviewed entries).

Sub-pathway: UDP-alpha-D-glucuronate from UDP-alpha-D-glucose
Step 1 of 1: UDP-glucose 6-dehydrogenase (EC 1.1.1.22). Genes: FJM67_03255 (A0A501X2F1)
  UDP-alpha-D-glucose + 2 NAD(+) + H2O = UDP-alpha-D-glucuronate + 2 NADH + 3 H(+) [RHEA:23596]
